A KEGG organism pathway
Organism: Marinomonas arctica (Prokaryotes > Bacteria > other Gammaproteobacteria > Marinomonas)
The steps and any description are KEGG's general ones. This genome's genes are matched to them by orthology.

[Reactions]
  Palmitoyl-CoA => Hexadecanoic acid. Palmitoyl-CoA + H2O <=> CoA + Hexadecanoic acid (R01274, EC 3.1.2.2, 3.1.2.20, 3.1.2.-). Catalysed by acyl-CoA thioesterase I: IBG28_10075; acyl-CoA thioesterase II: IBG28_05385; acyl-CoA thioesterase: IBG28_06210.

This pathway is Biosynthesis of unsaturated fatty acids - Marinomonas arctica.
KEGG pathway mard01040
Class: Metabolism > Lipid metabolism
